Glucuronidation

Organism: Gallus gallus
Source: Reactome R-GGA-156588; GO: glucuronate metabolic process (GO:0019585)

Inferred computationally, by protein orthology, from the curated human pathway; names of forms and residue numbers follow that pathway's proteins.

References, PMID: 14977861, 10836148

Part of: Phase II - Conjugation of compounds
Contains the pathways:
- Formation of the active cofactor, UDP-glucuronate

Steps:

Step 1. ABHD10 hydrolyses MPAG
Inputs: AMPAG + H2O
Outputs: GlcA + MPA
Compartment: mitochondrial matrix
Catalyst: ABHD10, hydrolase activity, hydrolyzing O-glycosyl compounds (EC 3.2.1)
Where:
  AMPAG = mycophenolic acid O-acyl-glucuronide
  GlcA = D-glucuronate
  MPA = mycophenolate
References, PMID: 22294686

Members (sub-pathways included) (5): ABHD10, SLC35D1, UGDH, UGP2, UXS1